Pathway: Glycosaminoglycan degradation - Drosophila hydei
KEGG pathway dhe00531
Organism: Drosophila hydei (Eukaryotes > Animals > Insects > Diptera)
Derived from the reference map by orthology, which does not show that the pathway is active here.
Class: Metabolism > Glycan biosynthesis and metabolism

[Heparan sulfate degradation (module M00078, partly present)]
1) Heparan sulfate <=> (GlcA)2 (GlcN)1 (GlcNAc)1 (LIdoA)1 (S)4. Reaction R07811. No gene is listed for this step.
2) (GlcA)2 (GlcN)1 (GlcNAc)1 (LIdoA)1 (S)4 => (GlcA)2 (GlcN)1 (GlcNAc)1 (LIdoA)1 (S)3. G13034 + H2O <=> G13035 + Sulfate (R07812, EC 3.1.6.13). Catalysed by iduronate 2-sulfatase: Ids (111601084).
3) (GlcA)2 (GlcN)1 (GlcNAc)1 (LIdoA)1 (S)3 => (GlcA)2 (GlcN)1 (GlcNAc)1 (S)3. G13035 + H2O <=> G13036 + L-Iduronic acid (R07813, EC 3.2.1.76). Catalysed by L-iduronidase: 111602469.
4) (GlcA)2 (GlcN)1 (GlcNAc)1 (S)3 => (GlcA)2 (GlcN)1 (GlcNAc)1 (S)2. G13036 + H2O <=> G13037 + Sulfate (R07814, EC 3.10.1.1). Catalysed by N-sulfoglucosamine sulfohydrolase: Sgsh (111604223).
5) (GlcA)2 (GlcN)1 (GlcNAc)1 (S)2 => (GlcA)2 (GlcNAc)2 (S)2. Acetyl-CoA + G13037 <=> CoA + G13038 (R07815, EC 2.3.1.78). Catalysed by heparan-alpha-glucosaminide N-acetyltransferase: Hgsnat (111605156).
6) (GlcA)2 (GlcNAc)2 (S)2 => (GlcA)2 (GlcNAc)1 (S)2. G13038 + H2O <=> G13039 + N-Acetyl-D-glucosamine (R07816, EC 3.2.1.50). Catalysed by alpha-N-acetylglucosaminidase: Naglu (111600313).
7) (GlcA)2 (GlcNAc)1 (S)2 => (GlcA)2 (GlcNAc)1 (S)1. Reaction R07817. No gene is listed for this step.
8) (GlcA)2 (GlcNAc)1 (S)1 => (GlcA)1 (GlcNAc)1 (S)1. G13040 + H2O <=> G09660 + D-Glucuronate (R07818, EC 3.2.1.31). Catalysed by beta-glucuronidase: 111594326, 111594329.
9) (GlcA)1 (GlcNAc)1 (S)1 => (GlcA)1 (GlcNAc)1. G09660 + H2O <=> G02632 + Sulfate (R07819, EC 3.1.6.14). Catalysed by N-acetylglucosamine-6-sulfatase: 111596960.

[Keratan sulfate degradation (module M00079, partly present)]
1) Keratan sulfate => (Gal)2 (GlcNAc)2 (S)3. Reaction R07805. No gene is listed for this step.
2) (Gal)2 (GlcNAc)2 (S)3 => (Gal)2 (GlcNAc)2 (S)2. Reaction R07806. No gene is listed for this step.
3) (Gal)2 (GlcNAc)2 (S)2 => (Gal)1 (GlcNAc)2 (S)2. G01977 + H2O <=> G13073 + D-Galactose (R07807, EC 3.2.1.23). Catalysed by beta-galactosidase: 111592028, 111602208.
4) (Gal)1 (GlcNAc)2 (S)2 => (Gal)1 (GlcNAc)2 (S)1. G13073 + H2O <=> G13074 + Sulfate (R07808, EC 3.1.6.14). Catalysed by N-acetylglucosamine-6-sulfatase: 111596960.
5) (Gal)1 (GlcNAc)2 (S)1 => (Gal)1 (GlcNAc)1 (S)1. G13074 + H2O <=> G01391 + N-Acetyl-D-glucosamine (R07809, EC 3.2.1.52). Catalysed by hexosaminidase: Hexo1 (111595271), Hexo2 (111603120).
- Alternative to steps 4-5: (Gal)1 (GlcNAc)2 (S)2 => (Gal)1 (GlcNAc)1 (S)1. G13073 + H2O <=> G01391 + N-Acetyl-D-glucosamine 6-sulfate (R07810, EC 3.2.1.52). Catalysed by hexosaminidase: Hexo1, Hexo2.

[Dermatan sulfate degradation (module M00076, partly present)]
1) Dermatan sulfate => (GalNAc)2 (GlcA)1 (LIdoA)1 (S)3. Reaction R07820. No gene is listed for this step.
2) (GalNAc)2 (GlcA)1 (LIdoA)1 (S)3 => (GalNAc)2 (GlcA)1 (LIdoA)1 (S)2. G13041 + H2O <=> G13042 + Sulfate (R07821, EC 3.1.6.13). Catalysed by iduronate 2-sulfatase: Ids.
3) (GalNAc)2 (GlcA)1 (LIdoA)1 (S)2 => (GalNAc)2 (GlcA)1 (S)2. G13042 + H2O <=> G12336 + L-Iduronic acid (R07822, EC 3.2.1.76). Catalysed by L-iduronidase: 111602469.
4) (GalNAc)2 (GlcA)1 (S)2 => (GalNAc)2 (GlcA)1 (S)1. G12336 + H2O <=> G13043 + Sulfate (R07823, EC 3.1.6.12). Catalysed by arylsulfatase B: 111593491.
5) (GalNAc)2 (GlcA)1 (S)1 => DWA-2. Reaction R07824. No gene is listed for this step.

[Further reactions]
- (GlcA)2 (GlcNAc)2 => (GlcA)1 (GlcNAc)2. G00526 + H2O <=> G00711 + D-Glucuronate (R10830, EC 3.2.1.31). Catalysed by beta-glucuronidase: 111594326, 111594329.

[Other genes on the map]
- 111593520: arylsulfatase
